Glycolate biosynthesis in Paenirhodobacter ferrireducens

Class: Organic acid metabolism. Proteins placed by automatic annotation (unreviewed entries).

Sub-pathway: glycolate from 2-phosphoglycolate
Step 1 of 1: phosphoglycolate phosphatase (EC 3.1.3.18). Genes: gph (EOW65_02310, A0A443LTD0)
  2-phosphoglycolate + H2O = glycolate + phosphate [RHEA:14369]
